Wighteone and luteone biosynthesis

Organism: Theobroma cacao
Source: Plant Reactome R-TCA-1119472; GO: flavonoid phytoalexin biosynthetic process (GO:0009716)

Inferred computationally, by protein orthology, from the curated rice pathway; names of forms and residue numbers follow that pathway's proteins.

Part of: Secondary metabolism

Steps, following the curated links (steps without a link are placed after those that make their inputs):

1. genistein+dimethylallyl-PP->lupiwighteone+diphosphate
Equation: genistein + DMAPP → lupiwighteone + PPi
Location: cytosol
Where:
  DMAPP = prenyl diphosphate
Followed by: step 2, step 3

2. genistein+dimethylallyl-PP->isowighteone+diphosphate
Equation: genistein + DMAPP → isowighteone + PPi
Location: cytosol
Followed by: step 3

3. genistein+dimethylallyl-PP->wighteone+diphosphate
Equation: genistein + DMAPP → wighteone + PPi
Location: cytosol

4. 2'-hydroxygenistein+dimethylallyl-PP->luteone+diphosphate
Equation: 2'-hydroxygenistein + DMAPP → luteone + PPi
Location: cytosol

5. 2'-hydroxygenistein+dimethylallyl-PP->phaseoluteone+diphosphate
Equation: 2'-hydroxygenistein + DMAPP → phaseoluteone + PPi
Location: cytosol